MapMan bin: Cell cycle organisation > cell cycle control > cyclin-dependent regulation > cyclin-dependent protein kinase inhibitor activities > inhibitor (SIM)
Species: Setaria viridis
Database: MapMan bin assignment (PLAZA 5.0)
Identifier: 13.1.1.3.2
Parent bin: Cell cycle organisation > cell cycle control > cyclin-dependent regulation > cyclin-dependent protein kinase inhibitor activities

Genes assigned to this bin (12):
LOC117836736, LOC117837562, LOC117840490, LOC117842738, LOC117848270, LOC117851799, LOC117858196, LOC117859801, Sevir.1G066200, Sevir.1G096500, Sevir.1G158000, Sevir.2G416000
